Organism: Glycine max
Source: MapMan bin assignment (PLAZA 5.0)

Genes assigned to this bin (2):
- LOC100793478 (type III polyketide synthase A)
- LOC100776160 (type III polyketide synthase B)

MapMan bin: Cell wall organisation > sporopollenin > biosynthesis > hydroxyalkyl alpha-pyrone synthase
Identifier: 21.8.1.5
Parent bin: Cell wall organisation > sporopollenin > biosynthesis
